2q11.2 copy number variation syndrome
Organism: Rattus norvegicus. WikiPathways WP5221.
This pathway was inferred from Homo sapiens pathway WP5221.gpml (WP5221_r140829) with a 92.0% conversion rate.
Classified as: attention deficit hyperactivity disorder; chromosomal duplication syndrome; disease pathway; chromosomal deletion syndrome

The 2q11.2 copy number variation syndrome can result in the loss of up to 27 protein-coding genes. Patients with 2q11.2 deletions were reported to have developmental delay, speech delay and ADHD, while subjects with 2q11.2 duplications apart from developmental delay had gastroesophageal reflux and short stature (DOI: 10.1002/ajmg.a.37269).

How the pathway is wired:
- PARL cleaves Stard7 (PMID 29301859)
- Stard7 leads to [Glycerophospholipid biosynthesis] (PMID 23507753)
- Stard7 leads to phosphatidylcholines [mitochondria] (dashed line; PMID 29301859)
- Kansl3 binds NSL complex (PMID 20018852)
- NSL complex modifies Acetylation of histone H4 (PMID 28450392)
- Adra2b leads to [G alpha (z) signaling events] (PMID 11313909, 23105096)
- Astl cleaves Zp2 (dashed line; Rat, non-human primates studies; PMID 24038607)
- Zp2 inhibits Polyspermy
- Zp2 leads to fertilization
- RGD1565472 (Tmem127l1) inhibits [mTOR signaling] (PMID 20154675)
- Ncaph binds Condensin I complex
- Condensin I complex leads to chromosome condensation (Xenopus was used in one study; PMID 11136719, 14607834, 15146063)
- Neurl3 leads to E3 ubiquitin-protein ligase (PMID 30111563)
- Ciao1 binds CIA Complex:Ciao2a:Ciao2b:Ciao1:Mms19 complex (PMID 23891004)
- CIA Complex:Ciao2a:Ciao2b:Ciao1:Mms19 complex leads to Incorporation of iron-sulfur cluster in proteins (One study used yeasts as model; PMID 16314508, 29309586, 23585563, 23891004)
- Snrnp200 binds U4/U6.U5 snRNP complex (PMID 30705154, 23045696, 28502770, 28781166, 29361316, 30315277, 29360106, 29301961, 30728453)
- U4/U6.U5 snRNP complex cleaves Pre-mRNA (PMID 16723661, 9539711)
- Itpripl1 leads to Exact function unknown
- Arid5a binds AT-rich stretches DNA (PMID 8649988)
- Arid5a binds Il6 RNA (dashed line; PMID 31867000)
- Arid5a binds Stat3 RNA (dashed line; PMID 31867000)
- AT-rich stretches DNA leads to Regulates gene expressison (PMID 8649988)
- AT-rich stretches DNA modifies Acetylation of histone H3 (dashed line; Mice cell line used; PMID 21346191)
- Acetylation of histone H3 stimulates chondrocyte differentiation
- Col2a1 -> Col2a1 (transcription/translation) (catalysed by Regulates gene expressison; PMID 21346191)
- MAPK3 is converted to MAPK3 (catalysed by Dusp2; PMID 28252035)
- Mapk1 is converted to Mapk1 (catalysed by Dusp2; PMID 17208316, 20347885, 20463170, 22569528, 28252035)
- Plxnb2 stimulates Sema4c (PMID 29555978)
- Sema4c stimulates Rhoa (PMID 29555978)
- Sema4c stimulates [p38 MAPK signaling pathway] (dashed line; Rats were used; PMID 17498836)
- [p38 MAPK signaling pathway] stimulates myogenic differentiation
- FER1L5 leads to [myoblast fusion] (dashed line; Mouse cell line used; PMID 33182221)
- Cnnm4 binds Cox11 (dashed line; Rats were used; PMID 15840172)
- Cnnm4 leads to Metal transporter (Mice were used; PMID 25347473, 24706765, 27006114)
- Cnnm3 leads to Metal transporter (dashed line; Murine CNNM3 was used; PMID 28246390)
- Ankrd23 leads to Exact function unknown
- Ankrd39 leads to Exact function unknown
- Fam178b leads to Exact function unknown
- Erbb2 is converted to Erbb2 (catalysed by Sema4c; PMID 29555978)
- glycoproteins [ER] leads to glycoproteins (catalysed by Lman2l; PMID 12878160, 10559958, 18025080)

Also drawn, without a connecting line: STARD7-AS1; MIR3127

Members (34): Il6, Rhoa, Neurl3, Snrnp200, Col2a1, Cox11, Astl, Adra2b, Ciao2a, Zp2, Stard7, Tmem127l1, Ankrd39, Dusp2, PARL, Lman2l, Sema4c, MAPK3, Plxnb2, Cnnm3, Ncaph, Mapk1, Arid5a, Ciao2b, Stat3, Ciao1, Mms19, Erbb2, Ankrd23, Fer1l5, Fam178b, Itpripl1, Kansl3, Cnnm4

Compounds: glycoproteins (CHEBI:17089), phosphatidylcholines (CHEBI:49183), Pre-mRNA (CHEBI:139356)

Linked pathways: Glycerophospholipid biosynthesis; mTOR signaling; p38 MAPK signaling pathway; myoblast fusion; G alpha (z) signaling events
Diagram labels: chr2:96,742,409; Legend; Gene or gene product; Metabolite; chr2:97,677,516; MicroRNA or other RNA gene; Pseudogene; Pathway; Binding; Conversion; Stimulation of enzyme or gene leading to its activation or expression; Catalysis of compound by enzyme; Inhibition of function or process; Transcription-translation of gene; Unclear interaction mechanism or unclear intermediates; Translocation
References:
- Ono T et al. (2004) Spatial and temporal regulation of Condensins I and II in mitotic chromosome assembly in human cells. Mol Biol Cell. PMID 15146063
- Cai Y et al. . PMID 20018852
- Zhan X et al. (2018) Structures of the human pre-catalytic spliceosome and its precursor spliceosome. Cell Res. PMID 30315277
- Chen YQ et al. (2008) AGPAT6 is a novel microsomal glycerol-3-phosphate acyltransferase. J Biol Chem. PMID 18238778
- Martin CA et al. (2016) Mutations in genes encoding condensin complex proteins cause microcephaly through decatenation failure at mitosis. Genes Dev. PMID 27737959
- Zhan X et al. (2018) Structure of a human catalytic step I spliceosome. Science. PMID 29301961
- Zhao Y et al. (2018) Neuralized E3 Ubiquitin Protein Ligase 3 Is an Inducible Antiviral Effector That Inhibits Hepatitis C Virus Assembly by Targeting Viral E1 Glycoprotein. J Virol. PMID 30111563
- Li C et al. (2012) Rab26 modulates the cell surface transport of α2-adrenergic receptors from the Golgi. J Biol Chem. PMID 23105096
- Laggerbauer B et al. (1998) The human U5-200kD DEXH-box protein unwinds U4/U6 RNA duplices in vitro. Proc Natl Acad Sci U S A. PMID 9539711
- Santos KF et al. (2012) Structural basis for functional cooperation between tandem helicase cassettes in Brr2-mediated remodeling of the spliceosome. Proc Natl Acad Sci U S A. PMID 23045696
- Guo D et al. (2005) Physical interaction and functional coupling between ACDP4 and the intracellular ion chaperone COX11, an implication of the role of ACDP4 in essential metal ion transport and homeostasis. Mol Pain. PMID 15840172
- Wu D et al. (2017) O-LinkedN-acetylglucosamine transferase 1 regulates global histone H4 acetylation via stabilization of the nonspecific lethal protein NSL3. J Biol Chem. PMID 28450392
- Patterson KI et al. (2010) DUSP26 negatively affects the proliferation of epithelial cells, an effect not mediated by dephosphorylation of MAPKs. Biochim Biophys Acta. PMID 20347885
- Riley KN et al. (2015) Recurrent deletions and duplications of chromosome 2q11.2 and 2q13 are associated with variable outcomes. Am J Med Genet A. PMID 26227573
- Liu S et al. (2006) The network of protein-protein interactions within the human U4/U6.U5 tri-snRNP. RNA. PMID 16723661
- Saita S et al. (2018) PARL partitions the lipid transfer protein STARD7 between the cytosol and mitochondria. EMBO J. PMID 29301859
- Usha Kalyani R et al. (2020) Fer1L5, a Dysferlin Homologue Present in Vesicles and Involved in C2C12 Myoblast Fusion and Membrane Repair. Biology (Basel). PMID 33182221
- Stehling O et al. (2013) Human CIA2A-FAM96A and CIA2B-FAM96B integrate iron homeostasis and maturation of different subsets of cytosolic-nuclear iron-sulfur proteins. Cell Metab. PMID 23891004
- Funato Y et al. (2014) Membrane protein CNNM4-dependent Mg2+ efflux suppresses tumor progression. J Clin Invest. PMID 25347473
- Fica SM et al. (2019) A human postcatalytic spliceosome structure reveals essential roles of metazoan factors for exon ligation. Science. PMID 30705154
- Yamazaki D et al. (2016) The Mg2+ transporter CNNM4 regulates sperm Ca2+ homeostasis and is essential for reproduction. J Cell Sci. PMID 27006114
- Zhang H et al. (2017) PRL3 phosphatase active site is required for binding the putative magnesium transporter CNNM3. Sci Rep. PMID 28246390
- Bertram K et al. (2017) Cryo-EM Structure of a Pre-catalytic Human Spliceosome Primed for Activation. Cell. PMID 28781166
- Wu H et al. (2007) Sema4C participates in myogenic differentiation in vivo and in vitro through the p38 MAPK pathway. Eur J Cell Biol. PMID 17498836
- Kimura K et al. (2001) Chromosome condensation by a human condensin complex in Xenopus egg extracts. J Biol Chem. PMID 11136719
- Neve EP et al. (2003) VIPL, a VIP36-like membrane protein with a putative function in the export of glycoproteins from the endoplasmic reticulum. Exp Cell Res. PMID 12878160
- Rafiullah R et al. (2016) Homozygous missense mutation in the LMAN2L gene segregates with intellectual disability in a large consanguineous Pakistani family. J Med Genet. PMID 26566883
- Seki M et al. (2013) IOP1 protein is an external component of the human cytosolic iron-sulfur cluster assembly (CIA) machinery and functions in the MMS19 protein-dependent CIA pathway. J Biol Chem. PMID 23585563
- Takemoto A et al. (2004) Cell cycle-dependent phosphorylation, nuclear localization, and activation of human condensin. J Biol Chem. PMID 14607834
- Qin Y et al. (2010) Germline mutations in TMEM127 confer susceptibility to pheochromocytoma. Nat Genet. PMID 20154675
- Pires ES et al. (2013) SAS1B protein [ovastacin] shows temporal and spatial restriction to oocytes in several eutherian orders and initiates translation at the primary to secondary follicle transition. Dev Dyn. PMID 24038607
- Kondoh K et al. (2007) Regulation of MAP kinases by MAP kinase phosphatases. Biochim Biophys Acta. PMID 17208316
- Nyati KK et al. (2019) Arid5a Regulation and the Roles of Arid5a in the Inflammatory Response and Disease. Front Immunol. PMID 31867000
- Hirata Y et al. (2014) Mg2+-dependent interactions of ATP with the cystathionine-β-synthase (CBS) domains of a magnesium transporter. J Biol Chem. PMID 24706765
- Ho MK et al. (2001) G(z) signaling: emerging divergence from G(i) signaling. Oncogene. PMID 11313909
- Bermudez O et al. (2010) The dual-specificity MAP kinase phosphatases: critical roles in development and cancer. Am J Physiol Cell Physiol. PMID 20463170
- Kamiya Y et al. (2008) Molecular basis of sugar recognition by the human L-type lectins ERGIC-53, VIPL, and VIP36. J Biol Chem. PMID 18025080
- Zhang X et al. (2018) Structure of the human activated spliceosome in three conformational states. Cell Res. PMID 29360106
- De Fusco M et al. (2014) The α2B-adrenergic receptor is mutant in cortical myoclonus and epilepsy. Ann Neurol. PMID 24114805
- Appenzeller C et al. (1999) The lectin ERGIC-53 is a cargo transport receptor for glycoproteins. Nat Cell Biol. PMID 10559958
- Flores-Martin J et al. (2013) The Lipid Transfer Protein StarD7: Structure, Function, and Regulation. Int J Mol Sci. PMID 23507753
- Kim KS et al. (2018) Cytosolic HSC20 integrates de novo iron-sulfur cluster biogenesis with the CIAO1-mediated transfer to recipients. Hum Mol Genet. PMID 29309586
- Takeuchi K et al. (2009) Biochemistry, physiology, and genetics of GPAT, AGPAT, and lipin enzymes in triglyceride synthesis. Am J Physiol Endocrinol Metab. PMID 19336658
- Amano K et al. (2011) Arid5a cooperates with Sox9 to stimulate chondrocyte-specific transcription. Mol Biol Cell. PMID 21346191
- Huang TH et al. (1996) Repression by a differentiation-specific factor of the human cytomegalovirus enhancer. Nucleic Acids Res. PMID 8649988
- Perander M et al. (2017) Regulation of atypical MAP kinases ERK3 and ERK4 by the phosphatase DUSP2. Sci Rep. PMID 28252035
- Haselbach D et al. (2018) Structure and Conformational Dynamics of the Human Spliceosomal BactComplex. Cell. PMID 29361316
- Zhang X et al. (2017) An Atomic Structure of the Human Spliceosome. Cell. PMID 28502770
- Balk J et al. (2005) The essential WD40 protein Cia1 is involved in a late step of cytosolic and nuclear iron-sulfur protein assembly. Mol Cell Biol. PMID 16314508
- Roskoski R Jr (2012) ERK1/2 MAP kinases: structure, function, and regulation. Pharmacol Res. PMID 22569528
- Zhang X et al. (2019) Structures of the human spliceosomes before and after release of the ligated exon. Cell Res. PMID 30728453
- Shindou H et al. (2009) Acyl-CoA:lysophospholipid acyltransferases. J Biol Chem. PMID 18718904
- Gurrapu S et al. (2018) Sema4C/PlexinB2 signaling controls breast cancer cell growth, hormonal dependence and tumorigenic potential. Cell Death Differ. PMID 29555978